Vesicle trafficking > exocytic trafficking > exocytosis regulation
Chlamydomonas reinhardtii, MapMan bin assignment (PLAZA 5.0)

Identifier: 22.5.2
Parent bin: Vesicle trafficking > exocytic trafficking
Child terms with annotated genes: Vesicle trafficking > exocytic trafficking > exocytosis regulation > regulatory protein (SCAMP) (1); Vesicle trafficking > exocytic trafficking > exocytosis regulation > regulatory protein (NERD1) (1)

Vesicle trafficking > exocytic trafficking > exocytosis regulation > regulatory protein (SCAMP) (1):
- CHLRE_02g089900v5 (uncharacterized protein)

Vesicle trafficking > exocytic trafficking > exocytosis regulation > regulatory protein (NERD1) (1):
CHLRE_07g336050v5
